# Polyketide sugar unit biosynthesis - Sphaerotilus microaerophilus
KEGG pathway smio00523
Organism: Sphaerotilus microaerophilus (Prokaryotes > Bacteria > Betaproteobacteria > Sphaerotilus)
Derived from the reference map by orthology, which does not show that the pathway is active here.
Class: Metabolism > Metabolism of terpenoids and polyketides

## dTDP-L-Rha biosynthesis, Glc-1P => dTDP-L-Rha (module M00793, complete in this genome)
(1) D-Glucose 1-phosphate => dTDP-glucose. dTTP + D-Glucose 1-phosphate <=> Diphosphate + dTDP-glucose (R02328, EC 2.7.7.24). Catalysed by glucose-1-phosphate thymidylyltransferase: rmlA (CATMQ487_13040).
(2) dTDP-glucose => dTDP-4-oxo-6-deoxy-D-glucose. dTDP-glucose <=> dTDP-4-oxo-6-deoxy-D-glucose + H2O (R06513, EC 4.2.1.46). Catalysed by dTDP-glucose 4,6-dehydratase: rmlB (CATMQ487_13020).
(3) dTDP-4-oxo-6-deoxy-D-glucose <=> dTDP-4-dehydro-beta-L-rhamnose (R06514, EC 5.1.3.13). Catalysed by dTDP-4-dehydrorhamnose 3,5-epimerase: rfbC (CATMQ487_13050), CATMQ487_38280.
(4) dTDP-4-dehydro-beta-L-rhamnose => dTDP-L-rhamnose. dTDP-L-rhamnose + NADP+ <=> dTDP-4-dehydro-beta-L-rhamnose + NADPH + H+ (R02777, EC 1.1.1.133). Catalysed by dTDP-4-dehydrorhamnose reductase: rfbD (CATMQ487_13030).

## Modules complete in this genome
  dTDP-L-Rha biosynthesis, Glc-1P => dTDP-L-Rha (M00793)
